Citrate cycle (TCA cycle) in Bacteroides dorei (metagenomic species pangenome msp_0035)
Subsystem of Gut microbiome atlas model msp_0035, a genome-scale metabolic model of Bacteroides dorei (metagenomic species pangenome msp_0035). It holds 12 reactions.
The model file names no subsystems; reactions are grouped by the subsystem or pathway that their identifiers have in BiGG, VMH, KEGG or MetaCyc, so a group may be only a fragment of its pathway.

1. Oxalosuccinate:NADP+ oxidoreductase (decarboxylating), EC 1.1.1.42
   H+ + Oxalosuccinate -> CO2 + 2-Oxoglutarate  (cytosol)

2. 2-oxoglutarate:ferredoxin oxidoreductase (decarboxylating), EC 1.2.7.3
   CoA + 2-Oxoglutarate + 2 Oxidizedferredoxin -> CO2 + 2 H+ + Succinyl-CoA + 2 Reducedferredoxin  (cytosol)

3. succinyl-CoA:enzyme N6-(dihydrolipoyl)lysine S-succinyltransferase, EC 2.3.1.61
   Succinyl-CoA + Dihydrolipoamide <-> CoA + S-Succinyldihydrolipoamide  (cytosol)

4. (S)-malate:NAD+ oxidoreductase, EC 1.1.1.37
   NAD + L-Malate <-> NADH + Oxaloacetate + H+  (cytosol)

5. Pyruvate:carbon-dioxide ligase (ADP-forming), EC 6.4.1.1
   ATP + Pyruvate + H2CO3 <-> ADP + Phosphate + Oxaloacetate + H+  (cytosol)

6. Citrate oxaloacetate-lyase ((pro-3S)-CH2COO- -> acetyl-CoA), EC 2.3.3.1, 2.3.3.3, 4.1.3.7
   H2O + Acetyl-CoA + Oxaloacetate -> CoA + H+ + Citrate  (cytosol)

7. citrate hydro-lyase, EC 4.2.1.3, 4.2.1.4
   Citrate <-> H2O + cis-Aconitate  (cytosol)

8. isocitrate hydro-lyase, EC 4.2.1.3
   Isocitrate <-> H2O + cis-Aconitate  (cytosol)

9. (S)-Malate hydro-lyase, EC 4.2.1.2
   L-Malate <-> H2O + Fumarate  (cytosol)

10. Succinate:ubiquinone oxidoreductase, EC 1.3.5.1
   Succinate + Q <-> Fumarate + QH2  (cytosol)

11. Isocitrate:NADP+ oxidoreductase (decarboxylating), EC 1.1.1.42
   NADPH + H+ + Oxalosuccinate -> NADP + Isocitrate  (cytosol)

12. Isocitrate:NAD+ oxidoreductase (decarboxylating), EC 1.1.1.41, 1.1.1.286
   NAD + Isocitrate -> NADH + CO2 + 2-Oxoglutarate  (cytosol)